A KEGG organism pathway
Organism: Anaerohalosphaera lusitana (Prokaryotes > Bacteria > Planctomycetota > Anaerohalosphaera)
The steps and any description are KEGG's general ones. This genome's genes are matched to them by orthology.

## Genes
* tolC (STSP2_02614): Outer membrane protein TolC precursor [K12340]
* STSP2_02909: outer membrane channel protein [K12340]
* outD (STSP2_01337): Pectic enzymes secretion protein OutD [K02453]
* pulD (STSP2_02829): Pullulanase secretion envelope PulD [K02453]
* epsF_1 (STSP2_01328): General secretion pathway protein F [K02455]
* epsF_6 (STSP2_02831): General secretion pathway protein F [K02455]
* xcpT_5 (STSP2_01329): PilD-dependent protein PddA [K02456]
* xcpT_11 (STSP2_02832): PilD-dependent protein PddA [K02456]
* STSP2_01332: type II secretion system protein J [K02459]
* xpsE_1 (STSP2_01327): Type II traffic warden ATPase [K02454; EC 7.4.2.8]
* epsE_4 (STSP2_02830): Type II traffic warden ATPase [K02454; EC 7.4.2.8]
* STSP2_02042: bifunctional preprotein translocase subunit SecD/SecF [K12257]
* STSP2_03063: preprotein translocase subunit SecE [K03073]
* STSP2_00359: preprotein translocase subunit SecG [K03075]
* STSP2_03032: preprotein translocase subunit SecY [K03076]
* STSP2_02043: preprotein translocase subunit YajC [K03210]
* yidC (STSP2_00510): Oxa1Ec [K03217]
* STSP2_00528: preprotein translocase subunit SecA [K03070; EC 7.4.2.8]
* ftsY (STSP2_00420): Signal recognition particle receptor FtsY [K03110]
* ffh (STSP2_03081): Signal recognition particle protein [K03106; EC 3.6.5.4]
* STSP2_01739: twin arginine translocase protein
* tatC2 (STSP2_01740): Sec-independent protein translocase protein TatCy [K03118]
* hcpA (STSP2_01375): Secreted protein hcp [K11903]
* xcpT_13 (STSP2_02969): PilD-dependent protein PddA

This pathway is Bacterial secretion system - Anaerohalosphaera lusitana.
KEGG pathway alus03070
Class: Environmental Information Processing > Membrane transport
